A KEGG organism pathway
Organism: Melittangium boletus (Prokaryotes > Bacteria > Myxococcota > Melittangium)
Derived from the reference map by orthology, which does not show that the pathway is active here.
Only part of this genome's gene assignments is listed here.

[Reactions]
* L-Asparagine => L-Aspartate. L-Asparagine + H2O <=> L-Aspartate + Ammonia (R00485, EC 3.5.1.1). Catalysed by L-asparaginase: MEBOL_005528; L-asparaginase / beta-aspartyl-peptidase: MEBOL_002851.
* 3-Cyano-L-alanine => gamma-Glutamyl-beta-cyanoalanine. 3-Cyano-L-alanine + L-Glutamate <=> gamma-Glutamyl-beta-cyanoalanine + H2O (R03970, EC 2.3.2.2). Catalysed by gamma-glutamyltranspeptidase / glutathione hydrolase: MEBOL_004890.
* 3-Aminopropiononitrile => gamma-Glutamyl-beta-aminopropiononitrile. 3-Aminopropiononitrile + L-Glutamate <=> gamma-Glutamyl-beta-aminopropiononitrile + H2O (R03971, EC 2.3.2.2). Catalysed by gamma-glutamyltranspeptidase / glutathione hydrolase: MEBOL_004890.
* Dhurrin => (S)-4-Hydroxymandelonitrile. Dhurrin + H2O <=> (S)-4-Hydroxymandelonitrile + beta-D-Glucose (R10035, EC 3.2.1.21). Catalysed by beta-glucosidase: MEBOL_001900, MEBOL_003466, MEBOL_006069, MEBOL_007154, MEBOL_007706; beta-glucosidase: MEBOL_001941, MEBOL_002678, MEBOL_005404.
* Glycine <=> L-Serine. 5,10-Methylenetetrahydrofolate + Glycine + H2O <=> Tetrahydrofolate + L-Serine (R00945, EC 2.1.2.1). Catalysed by glycine hydroxymethyltransferase: MEBOL_005968.
* Prunasin => Mandelonitrile. Prunasin + H2O <=> Mandelonitrile + D-Glucose (R02558, EC 3.2.1.21). Catalysed by beta-glucosidase: MEBOL_001900, MEBOL_003466, MEBOL_006069, MEBOL_007154, MEBOL_007706; beta-glucosidase: MEBOL_001941, MEBOL_002678, MEBOL_005404.
* Amygdalin => Prunasin. Prunasin + D-Glucose <=> Amygdalin + H2O (R02985, EC 3.2.1.21). Catalysed by beta-glucosidase: MEBOL_001900, MEBOL_003466, MEBOL_006069, MEBOL_007154, MEBOL_007706; beta-glucosidase: MEBOL_001941, MEBOL_002678, MEBOL_005404.
* Lotaustralin => (2R)-2-Hydroxy-2-methylbutanenitrile. Lotaustralin + H2O <=> (2R)-2-Hydroxy-2-methylbutanenitrile + beta-D-Glucose (R10039, EC 3.2.1.21). Catalysed by beta-glucosidase: MEBOL_001900, MEBOL_003466, MEBOL_006069, MEBOL_007154, MEBOL_007706; beta-glucosidase: MEBOL_001941, MEBOL_002678, MEBOL_005404.
* Linamarin => Acetone cyanohydrin. Linamarin + H2O <=> Acetone cyanohydrin + beta-D-Glucose (R10040, EC 3.2.1.21). Catalysed by beta-glucosidase: MEBOL_001900, MEBOL_003466, MEBOL_006069, MEBOL_007154, MEBOL_007706; beta-glucosidase: MEBOL_001941, MEBOL_002678, MEBOL_005404.

Name of this pathway: Cyanoamino acid metabolism - Melittangium boletus
KEGG pathway mbd00460
Class: Metabolism > Metabolism of other amino acids
